# Solute transport > channels > mechanosensitive cation channel (MCA)

Organism: Aegilops tauschii
Source: MapMan bin assignment (PLAZA 5.0)

Genes assigned to this bin (1):
- AET4Gv20667800

Identifier: 24.3.6
Parent bin: Solute transport > channels
